Organism: Helianthus annuus
Source: MapMan bin assignment (PLAZA 5.0)

Genes assigned to this bin (4):
HanXRQChr02g0056091, HanXRQChr05g0132891, HanXRQChr09g0242811, HanXRQChr12g0370291

MapMan bin: Coenzyme metabolism > tetrapyrrol biosynthesis > heme biosynthesis and modification > heme oxygenase
Identifier: 7.12.5.2
Parent bin: Coenzyme metabolism > tetrapyrrol biosynthesis > heme biosynthesis and modification
